Organism: Helicobacter pylori 26695, genome GCF_000307795.1 (Campylobacterota); 4 of 7 orthologous groups of one pathway present.

- Dcd, dCTP deaminase (COG0717; EC 3.5.4.13): C694_RS01910 (WP_000523106.1, 188 aa)
  dCTP + H2O + H(+) = dUTP + NH4(+)
- Dut, dUTP pyrophosphatase (dUTPase) (COG0756; EC 3.6.1.23): C694_RS04400 (WP_000694145.1, 145 aa)
  dUTP + H2O = dUMP + diphosphate + H(+)
- ThyX, Thymidylate synthase, FAD-dependent (COG1351; EC 2.1.1.148): C694_RS07890 (WP_000451918.1, 208 aa)
  dUMP + (6R)-5,10-methylene-5,6,7,8-tetrahydrofolate + NADPH + H(+) = dTMP + (6S)-5,6,7,8-tetrahydrofolate + NADP(+)
- Tmk, Thymidylate kinase (COG0125; EC 2.7.4.9): C694_RS07595 (WP_000289698.1, 191 aa)
  dTMP + ATP = dTDP + ADP
Not found in this genome: NrdD (COG1328), Dut2 (COG4508), ThyA (COG0207)

Pathway or system: Thymidylate biosynthesis.
